L-arginine biosynthesis in Pachysolen tannophilus NRRL Y-2460

Class: Amino-acid biosynthesis. Proteins placed by automatic annotation (unreviewed entries).

Sub-pathway: L-arginine from L-ornithine and carbamoyl phosphate
Step 3 of 3: argininosuccinate lyase (EC 4.3.2.1). Genes: PACTADRAFT_49518 (A0A1E4TWK3)
  2-(N(omega)-L-arginino)succinate = fumarate + L-arginine [RHEA:24020]

Sub-pathway: N(2)-acetyl-L-ornithine from L-glutamate
Step 1 of 4: amino-acid N-acetyltransferase (EC 2.3.1.1). Genes: PACTADRAFT_48274 (A0A1E4U3G5)
  L-glutamate + acetyl-CoA = N-acetyl-L-glutamate + CoA + H(+) [RHEA:24292]
Step 1 of 4: amino-acid N-acetyltransferase (EC 2.3.1.1); glutamate N-acetyltransferase (EC 2.3.1.35). Genes: PACTADRAFT_52150 (A0A1E4TMV7)
  L-glutamate + acetyl-CoA = N-acetyl-L-glutamate + CoA + H(+) [RHEA:24292]
  N(2)-acetyl-L-ornithine + L-glutamate = N-acetyl-L-glutamate + L-ornithine [RHEA:15349]

Not placed at a step:
Other members. Genes: PACTADRAFT_72215 (A0A1E4TN01), PACTADRAFT_51135 (A0A1E4TRA7), PACTADRAFT_50804 (A0A1E4TTA6)
